One subsystem of EMBL GEMs Thermanaerothrix daxensis GNS 1, a genome-scale metabolic model of Thermanaerothrix daxensis GNS 1: 6 reactions and 4 genes.
The model file names no subsystems; reactions are grouped by the subsystem or pathway that their identifiers have in BiGG, VMH, KEGG or MetaCyc, so a group may be only a fragment of its pathway.

1. Beta glucosidase  cellobiose, EC 3.2.1.21, 3.2.1.74
   H2O + Cellobiose => 2 D-Glucose  (extracellular space)
   Genes: WP_054522067.1

2. Beta glucosidase  methyl alpha D glucoside, EC 3.2.1.21
   H2O + Alpha Methyl D glucoside => D-Glucose + Methanol  (extracellular space)
   Genes: WP_054522067.1

3. Beta glucosidase, EC 3.2.1.21
   H2O + Beta Methylglucoside => D-Glucose + Methanol  (extracellular space)
   Genes: WP_054522067.1

4. Maltodextrin glucosidase  dextrin
   2 H2O + Dextrin => 2 D-Glucose  (cytosol)
   Genes: WP_054522097.1

5. B phosphoglucomutase, EC 5.4.2.6
   Beta D glucose 6 phosphate <=> Beta D Glucose 1 phosphate  (cytosol)
   Genes: WP_054522269.1

6. Salicin 6 phosphate glucohydrolase, EC 3.2.1.86
   H2O + Salicin 6-phosphate => D-Glucose 6-phosphate + 2 Hydroxymethyl phenol  (cytosol)
   Genes: WP_054520467.1

Genes: WP_054522067.1, WP_054522097.1, WP_054522269.1, WP_054520467.1

Subsystem: Carbohydrates and related molecules